Organism: Setaria italica
Source: MapMan bin assignment (PLAZA 5.0)

Genes assigned to this bin (3):
- Seita.2G205000
- Seita.6G161700
- Seita.9G258900

MapMan bin: Carbohydrate metabolism > plastidial glycolysis > ATP-dependent phosphofructokinase
Identifier: 3.12.1
Parent bin: Carbohydrate metabolism > plastidial glycolysis
